PlantSEED subsystem: Acetyl-CoA biosynthesis

Organism: Amborella trichopoda. PlantSEED functional roles with their genes and reactions; genes were assigned by protein similarity to curated Arabidopsis enzymes.

ATP-citrate (pro-S-)-lyase, subunit 1 (EC 2.3.3.8)
  genes: evm_27.model.AmTr_v1.0_scaffold00045.7, evm_27.model.AmTr_v1.0_scaffold00096.9
  ATP + CoA + Citrate <=> ADP + Phosphate + Acetyl-CoA + Oxaloacetate
ATP-citrate (pro-S-)-lyase, subunit 2 (EC 2.3.3.8)
  genes: evm_27.model.AmTr_v1.0_scaffold00003.44
  ATP + CoA + Citrate <=> ADP + Phosphate + Acetyl-CoA + Oxaloacetate
Dihydrolipoamide acetyltransferase component of pyruvate dehydrogenase complex (EC 2.3.1.12)
  genes: evm_27.model.AmTr_v1.0_scaffold00040.296, evm_27.model.AmTr_v1.0_scaffold00170.18, evm_27.model.AmTr_v1.0_scaffold00002.65, evm_27.model.AmTr_v1.0_scaffold00180.31
  NAD + CoA + Pyruvate <=> NADH + CO2 + Acetyl-CoA
Dihydrolipoamide dehydrogenase of pyruvate dehydrogenase complex (EC 1.8.1.4)
  genes: evm_27.model.AmTr_v1.0_scaffold00003.16
  NAD + CoA + Pyruvate <=> NADH + CO2 + Acetyl-CoA
Pyruvate dehydrogenase E1 component alpha subunit (EC 1.2.4.1)
  genes: evm_27.model.AmTr_v1.0_scaffold00090.92, evm_27.model.AmTr_v1.0_scaffold00066.265, evm_27.model.AmTr_v1.0_scaffold00100.30
  NAD + CoA + Pyruvate <=> NADH + CO2 + Acetyl-CoA
Pyruvate dehydrogenase E1 component beta subunit (EC 1.2.4.1)
  genes: evm_27.model.AmTr_v1.0_scaffold00016.152, evm_27.model.AmTr_v1.0_scaffold00092.156
  NAD + CoA + Pyruvate <=> NADH + CO2 + Acetyl-CoA
Acetyl-coenzyme A synthetase (EC 6.2.1.1)
  genes: evm_27.model.AmTr_v1.0_scaffold00016.319
  ATP + CoA + Acetate <=> PPi + AMP + Acetyl-CoA
L-lactate dehydrogenase (EC 1.1.1.27)
  genes: evm_27.model.AmTr_v1.0_scaffold00007.48
  NAD + L-Lactate <=> NADH + Pyruvate + H+
Pyruvate decarboxylase (EC 4.1.1.1)
  genes: evm_27.model.AmTr_v1.0_scaffold00003.153, evm_27.model.AmTr_v1.0_scaffold00016.82, evm_27.model.AmTr_v1.0_scaffold00062.143, evm_27.model.AmTr_v1.0_scaffold00065.165, evm_27.model.AmTr_v1.0_scaffold00007.142, evm_27.model.AmTr_v1.0_scaffold00065.166
  Pyruvate + H+ => CO2 + Acetaldehyde
Aldehyde dehydrogenase (EC 1.2.1.3)
  genes: evm_27.model.AmTr_v1.0_scaffold00006.309, evm_27.model.AmTr_v1.0_scaffold00024.306, evm_27.model.AmTr_v1.0_scaffold00001.446, evm_27.model.AmTr_v1.0_scaffold00017.264
  H2O + NAD + Acetaldehyde => NADH + Acetate + 2 H+
Alcohol dehydrogenase (EC 1.1.1.1)
  genes: evm_27.model.AmTr_v1.0_scaffold00018.80, evm_27.model.AmTr_v1.0_scaffold00040.39, evm_27.model.AmTr_v1.0_scaffold00030.57, evm_27.model.AmTr_v1.0_scaffold00040.38, evm_27.model.AmTr_v1.0_scaffold00015.12, evm_27.model.AmTr_v1.0_scaffold01490.1, evm_27.model.AmTr_v1.0_scaffold00040.36, evm_27.model.AmTr_v1.0_scaffold00071.65, evm_27.model.AmTr_v1.0_scaffold00071.64
  NAD + Ethanol <=> NADH + H+ + Acetaldehyde
Acetolactate synthase large subunit (EC 2.2.1.6)
  genes: evm_27.model.AmTr_v1.0_scaffold00013.13, evm_27.model.AmTr_v1.0_scaffold00062.195
  2 Pyruvate + H+ => CO2 + (S)-2-Acetolactate
  Pyruvate + H+ + 2-Oxobutyrate => CO2 + 2-Aceto-2-hydroxybutanoate
Acetolactate synthase small subunit (EC 2.2.1.6)
  genes: evm_27.model.AmTr_v1.0_scaffold00066.141
  2 Pyruvate + H+ => CO2 + (S)-2-Acetolactate
  Pyruvate + H+ + 2-Oxobutyrate => CO2 + 2-Aceto-2-hydroxybutanoate

Class: Central Carbon

MetaCyc pathways covered: acetyl-CoA biosynthesis III (from citrate); pyruvate fermentation to lactate; pyruvate fermentation to ethanol II